Streptomycin biosynthesis - Simkania negevensis
KEGG pathway sng00521
Organism: Simkania negevensis (Prokaryotes > Bacteria > Chlamydiota > Simkania)
Projected from a reference pathway through KEGG orthologs, so not all of it need apply to this organism.
Class: Metabolism > Biosynthesis of other secondary metabolites

dTDP-L-Rha biosynthesis, Glc-1P => dTDP-L-Rha (module M00793, complete in this genome):
1. D-Glucose 1-phosphate => dTDP-glucose. dTTP + D-Glucose 1-phosphate <=> Diphosphate + dTDP-glucose (R02328, EC 2.7.7.24). Catalysed by glucose-1-phosphate thymidylyltransferase: rmlA (SNE_A17410).
2. dTDP-glucose => dTDP-4-oxo-6-deoxy-D-glucose. dTDP-glucose <=> dTDP-4-oxo-6-deoxy-D-glucose + H2O (R06513, EC 4.2.1.46). Catalysed by dTDP-glucose 4,6-dehydratase: rfbB (SNE_A02590).
3. dTDP-4-oxo-6-deoxy-D-glucose <=> dTDP-4-dehydro-beta-L-rhamnose (R06514, EC 5.1.3.13). Catalysed by dTDP-4-dehydrorhamnose 3,5-epimerase: rfbC-A (SNE_A02570), rfbC-B (SNE_A06720).
4. dTDP-4-dehydro-beta-L-rhamnose => dTDP-L-rhamnose. dTDP-L-rhamnose + NADP+ <=> dTDP-4-dehydro-beta-L-rhamnose + NADPH + H+ (R02777, EC 1.1.1.133). Catalysed by dTDP-4-dehydrorhamnose reductase: spsK (SNE_A02580).

Further reactions:
* 1D-myo-Inositol 3-phosphate => myo-Inositol. 1D-myo-Inositol 3-phosphate + H2O <=> myo-Inositol + Orthophosphate (R01187, EC 3.1.3.25). Catalysed by myo-inositol-1(or 4)-monophosphatase: suhB (SNE_A09350).
* D-Glucose => D-Glucose 6-phosphate. ATP + D-Glucose <=> ADP + D-Glucose 6-phosphate (R00299, EC 2.7.1.2). Catalysed by glucokinase: glk (SNE_A00740); glucokinase: SNE_A22350.

Modules complete in this genome:
* dTDP-L-Rha biosynthesis, Glc-1P => dTDP-L-Rha (M00793)
